Lactobacillus sp. N54.MGS-719 (Tjmoutinho/Lactobacillus): Geraniol degradation
Organism: Lactobacillus sp.
3 reactions and 1 gene.
The model file names no subsystems; reactions are grouped by the subsystem or pathway that their identifiers have in BiGG, VMH, KEGG or MetaCyc, so a group may be only a fragment of its pathway.

reaction | equation | compartment | EC | gene rule | PMID
rxn07875_c: rxn07875 | H2O + NAD + Geranial ⇌ NADH + 2 H+ + Geranic acid | cytosol | 1.2.1.-, 1.2.1.86 | 1637512_._3_._peg_._1183 | -
rxn07876_c: rxn07876 | H2O + NAD + (R)-(+)-Citronellal ⇌ NADH + 2 H+ + Citronellate | cytosol | 1.2.1.- | 1637512_._3_._peg_._1183 | -
rxn07885_c: rxn07885 | H2O + NAD + (S)-(-)-Citronellal ⇌ NADH + 2 H+ + Citronellate | cytosol | 1.2.1.- | 1637512_._3_._peg_._1183 | -